Valine, leucine, and isoleucine metabolism in Marinobacter nanhaiticus D15 8W
Subsystem of EMBL GEMs Marinobacter nanhaiticus D15 8W, a genome-scale metabolic model of Marinobacter nanhaiticus D15 8W. It holds 22 reactions and 23 genes.
The model file names no subsystems; reactions are grouped by the subsystem or pathway that their identifiers have in BiGG, VMH, KEGG or MetaCyc, so a group may be only a fragment of its pathway.

reaction | equation | compartment | EC | gene rule | PMID
3-hydroxyisobutyryl-CoA hydrolase | H2O + (S)-3-Hydroxyisobutyryl-CoA -> CoA + H+ + 3-Hydroxy-2-methylpropanoate | cytosol | 3.1.2.4 | - | -
3-hydroxyisobutyrate dehydrogenase | NAD+ + 3-Hydroxy-2-methylpropanoate -> H+ + NADH + (S)-Methylmalonate semialdehyde | cytosol | 1.1.1.35 | WP_004583117.1 | -
Acyl CoA dehydrogenase  isobutyryl CoA | O2 + 2 Isobutyryl-CoA -> 2 H2O + 2 2-Methylprop-2-enoyl-CoA | cytosol | 1.3.99.2 | WP_004583120.1 | -
Dihydroxy-acid dehydratase (2,3-dihydroxy-3-methylbutanoate) | (R)-2,3-Dihydroxy-3-methylbutanoate -> 3-Methyl-2-oxobutanoate + H2O | cytosol | 4.2.1.9 | WP_004579065.1 or WP_004579912.1 or WP_004582186.1 or WP_004582640.1 or WP_004583338.1 or WP_085988676.1 | -
2-isopropylmalate synthase | 3-Methyl-2-oxobutanoate + Acetyl-CoA + H2O -> 3-Carboxy-3-hydroxy-4-methylpentanoate + CoA + H+ | cytosol | 2.3.3.13 | WP_004582596.1 | -
2-isopropylmalate hydratase | 2-Isopropylmaleate + H2O <-> 3-Carboxy-3-hydroxy-4-methylpentanoate | cytosol | 4.2.1.33 | WP_004579039.1 or (WP_004579038.1 and WP_004579039.1) or (WP_004582446.1 and WP_004582447.1) | -
Valine dehydrogenase | H2O + NAD+ + L-Valine <-> 3-Methyl-2-oxobutanoate + H+ + NADH + Ammonium | cytosol | 1.4.1.23, 1.4.1.9 | WP_004581306.1 | -
Valine transaminase | 2-Oxoglutarate + L-Valine <-> 3-Methyl-2-oxobutanoate + L-Glutamate | cytosol | 2.6.1.6 | WP_004579491.1 or WP_004580787.1 | -
Valine-pyruvate aminotransferase | 3-Methyl-2-oxobutanoate + L-Alanine -> Pyruvate + L-Valine | cytosol | 2.6.1.66 | WP_004582679.1 | -
2-aceto-2-hydroxybutanoate synthase | 2-Oxobutanoate + H+ + Pyruvate -> (S)-2-Aceto-2-hydroxybutanoate + CO2 | cytosol | 2.2.1.6 | WP_004580717.1 and WP_004580718.1 | -
Ketol-acid reductoisomerase (2-Acetolactate) | (S)-2-Aceto-2-hydroxybutanoate + H+ + NADPH <-> (R)-2,3-Dihydroxy-3-methylpentanoate + NADP+ | cytosol | 1.1.1.86 | WP_004580719.1 | -
Dihydroxy-acid dehydratase (2,3-dihydroxy-3-methylpentanoate) | (R)-2,3-Dihydroxy-3-methylpentanoate -> (S)-3-Methyl-2-oxopentanoate + H2O | cytosol | 4.2.1.9 | WP_004579065.1 or WP_004579912.1 or WP_004582186.1 or WP_004582640.1 or WP_004583338.1 or WP_085988676.1 | -
Isoleucine transaminase | 2-Oxoglutarate + L-Isoleucine <-> (S)-3-Methyl-2-oxopentanoate + L-Glutamate | cytosol | 2.6.1.42 | WP_004579491.1 or WP_004580787.1 | -
Leucine transaminase | 2-Oxoglutarate + L-Leucine <-> 4-Methyl-2-oxopentanoate + L-Glutamate | cytosol | 2.6.1.67 | WP_004579491.1 | -
Leucine transaminase (irreversible) | 4-Methyl-2-oxopentanoate + L-Glutamate -> 2-Oxoglutarate + L-Leucine | cytosol | 2.6.1.67 | WP_004580787.1 | -
L leucine dehydrogenase | H2O + L-Leucine + NAD+ <-> 4-Methyl-2-oxopentanoate + H+ + NADH + Ammonium | cytosol | 1.4.1.9 | WP_004581306.1 | -
Acetolactate synthase | H+ + 2 Pyruvate -> (S)-2-Acetolactate + CO2 | cytosol | 2.2.1.6 | WP_004580717.1 and WP_004580718.1 | -
Ketol-acid reductoisomerase (2,3-dihydroxy-3-methylbutanoate) | (R)-2,3-Dihydroxy-3-methylbutanoate + NADP+ <-> (S)-2-Acetolactate + H+ + NADPH | cytosol | 1.1.1.86 | WP_004580719.1 | -
3-isopropylmalate dehydrogenase | 3-Carboxy-2-hydroxy-4-methylpentanoate + NAD+ -> 3-Carboxy-4-methyl-2-oxopentanoate + H+ + NADH | cytosol | 1.1.1.85 | WP_004582445.1 | -
2-Oxo-4-methyl-3-carboxypentanoate decarboxylation | 3-Carboxy-4-methyl-2-oxopentanoate + H+ -> 4-Methyl-2-oxopentanoate + CO2 | cytosol | 1.1.1.85 | none (spontaneous) | -
3-isopropylmalate dehydratase | 3-Carboxy-2-hydroxy-4-methylpentanoate <-> 2-Isopropylmaleate + H2O | cytosol | 4.2.1.33 | WP_004579039.1 or (WP_004579038.1 and WP_004579039.1) or (WP_004582446.1 and WP_004582447.1) | -
L-threonine deaminase | L-Threonine -> 2-Oxobutanoate + Ammonium | cytosol | 4.3.1.19 | WP_004579795.1 or WP_004580127.1 | -